Ether lipid metabolism - Magallana angulata (Portugese oyster)
KEGG pathway canu00565
Organism: Magallana angulata (Portugese oyster) (Eukaryotes > Animals > other Protostomes > Mollusks)
Derived from the reference map by orthology, which does not show that the pathway is active here.
Class: Metabolism > Lipid metabolism

Reactions:
- O-1-Alk-1-enyl-2-acyl-sn-glycero-3-phosphoethanolamine => 1-(1-Alkenyl)-sn-glycero-3-phosphoethanolamine. O-1-Alk-1-enyl-2-acyl-sn-glycero-3-phosphoethanolamine + H2O <=> 1-(1-Alkenyl)-sn-glycero-3-phosphoethanolamine + Carboxylate (R07379, EC 3.1.1.4). Catalysed by secretory phospholipase A2: 128166698, 128187216, 128187217; cytosolic phospholipase A2: 128180616, 128192942; calcium-independent phospholipase A2: 128166356; HRAS-like suppressor 3: 128191459, 128191786, 128191788, 128155712, 128155791.
- 1-(1-Alkenyl)-sn-glycero-3-phosphoethanolamine => 1-(1-Alkenyl)-sn-glycerol. 1-(1-Alkenyl)-sn-glycero-3-phosphoethanolamine + H2O <=> 1-(1-Alkenyl)-sn-glycerol + Ethanolamine phosphate (R07380, EC 3.1.4.-). Catalysed by ectonucleotide pyrophosphatase/phosphodiesterase family member 6: 128193048, 128187322, 128187323, 128187324.
- 1-(1-Alkenyl)-sn-glycero-3-phosphoethanolamine => 1-(1-Alkenyl)-sn-glycero-3-phosphate. 1-(1-Alkenyl)-sn-glycero-3-phosphoethanolamine + H2O <=> 1-(1-Alkenyl)-sn-glycero-3-phosphate + Ethanolamine (R07388, EC 3.1.4.39). Catalysed by lysophospholipase D: 128188759.
- O-1-Alk-1-enyl-2-acyl-sn-glycero-3-phosphoethanolamine <=> 1-Alkenyl-2-acylglycerol. O-1-Alk-1-enyl-2-acyl-sn-glycero-3-phosphoethanolamine + CMP <=> 1-Alkenyl-2-acylglycerol + CDP-ethanolamine (R07384, EC 2.7.8.1). Catalysed by ethanolaminephosphotransferase: 128165474, 128167174; choline/ethanolamine phosphotransferase: 128186962.
- O-1-Alk-1-enyl-2-acyl-sn-glycero-3-phosphoethanolamine => 2-Acyl-1-(1-alkenyl)-sn-glycero-3-phosphate. O-1-Alk-1-enyl-2-acyl-sn-glycero-3-phosphoethanolamine + H2O <=> 2-Acyl-1-(1-alkenyl)-sn-glycero-3-phosphate + Ethanolamine (R07385, EC 3.1.4.4). Catalysed by phospholipase D1/2: 128183723; phospholipase D3/4: 128177576.
- 1-Alkyl-2-acetyl-sn-glycerol => 2-Acetyl-1-alkyl-sn-glycero-3-phosphocholine. CDP-choline + 1-Alkyl-2-acetyl-sn-glycerol <=> CMP + 2-Acetyl-1-alkyl-sn-glycero-3-phosphocholine (R04321, EC 2.7.8.2). Catalysed by choline/ethanolamine phosphotransferase: 128186962.
- 2-Acetyl-1-alkyl-sn-glycero-3-phosphocholine => 1-Organyl-2-lyso-sn-glycero-3-phosphocholine. 2-Acetyl-1-alkyl-sn-glycero-3-phosphocholine + H2O <=> 1-Organyl-2-lyso-sn-glycero-3-phosphocholine + Acetate (R04452, EC 3.1.1.47). Catalysed by platelet-activating factor acetylhydrolase: 128163150; platelet-activating factor acetylhydrolase IB subunit alpha: 128186610; platelet-activating factor acetylhydrolase IB subunit beta/gamma: 128157180.
- 1-Organyl-2-lyso-sn-glycero-3-phosphocholine => 2-Acetyl-1-alkyl-sn-glycero-3-phosphocholine. Acetyl-CoA + 1-Organyl-2-lyso-sn-glycero-3-phosphocholine <=> CoA + 2-Acetyl-1-alkyl-sn-glycero-3-phosphocholine (R03437, EC 2.3.1.67). Catalysed by lysophosphatidylcholine acyltransferase / lyso-PAF acetyltransferase: 128187015.
- 1-Organyl-2-lyso-sn-glycero-3-phosphocholine => 1-Radyl-2-acyl-sn-glycero-3-phosphocholine. Acyl-CoA + 1-Organyl-2-lyso-sn-glycero-3-phosphocholine <=> CoA + 1-Radyl-2-acyl-sn-glycero-3-phosphocholine (R03438, EC 2.3.1.23). Catalysed by lysophosphatidylcholine acyltransferase / lyso-PAF acetyltransferase: 128187015.
- 1-Radyl-2-acyl-sn-glycero-3-phosphocholine => 1-Organyl-2-lyso-sn-glycero-3-phosphocholine. 1-Radyl-2-acyl-sn-glycero-3-phosphocholine + H2O <=> 1-Organyl-2-lyso-sn-glycero-3-phosphocholine + Carboxylate (R07387, EC 3.1.1.4). Catalysed by secretory phospholipase A2: 128166698, 128187216, 128187217; cytosolic phospholipase A2: 128180616, 128192942; calcium-independent phospholipase A2: 128166356; HRAS-like suppressor 3: 128191459, 128191786, 128191788, 128155712, 128155791.
- 2-Acyl-1-alkyl-sn-glycero-3-phosphate => 1-Alkyl-2-acylglycerol. 2-Acyl-1-alkyl-sn-glycero-3-phosphate + H2O <=> 1-Alkyl-2-acylglycerol + Orthophosphate (R04162, EC 3.1.3.4). Catalysed by phospholipid phosphatase: 128176317, 128176319, 128177099, 128166092, 128167656.
- 1-Alkyl-2-acylglycerol => 1-Alkyl-2-acylglycerophosphoethanolamine. CDP-ethanolamine + 1-Alkyl-2-acylglycerol <=> CMP + 1-Alkyl-2-acylglycerophosphoethanolamine (R06364, EC 2.7.8.1). Catalysed by ethanolaminephosphotransferase: 128165474, 128167174; choline/ethanolamine phosphotransferase: 128186962.
- 1-Alkyl-2-acylglycerophosphoethanolamine => O-1-Alk-1-enyl-2-acyl-sn-glycero-3-phosphoethanolamine. 1-Alkyl-2-acylglycerophosphoethanolamine + 2 Ferrocytochrome b5 + Oxygen + 2 H+ <=> O-1-Alk-1-enyl-2-acyl-sn-glycero-3-phosphoethanolamine + 2 Ferricytochrome b5 + 2 H2O (R04571, EC 1.14.19.77). Catalysed by plasmanylethanolamine desaturase: 128187526.
- 1-Alkyl-2-acylglycerol => 1-Radyl-2-acyl-sn-glycero-3-phosphocholine. 1-Alkyl-2-acylglycerol + CDP-choline <=> 1-Radyl-2-acyl-sn-glycero-3-phosphocholine + CMP (R07389, EC 2.7.8.2). Catalysed by choline/ethanolamine phosphotransferase: 128186962.
- Galactosyl-1-alkyl-2-acylglycerol => Seminolipid. 3'-Phosphoadenylyl sulfate + Galactosyl-1-alkyl-2-acylglycerol <=> Adenosine 3',5'-bisphosphate + Seminolipid (R10805, EC 2.8.2.11). Catalysed by galactosylceramide sulfotransferase: 128163847, 128178567, 128156921.
- Acylglycerone phosphate => O-Alkylglycerone phosphate. Acylglycerone phosphate + Long-chain alcohol <=> O-Alkylglycerone phosphate + Long-chain acid anion (R04311, EC 2.5.1.26). Catalysed by alkyldihydroxyacetonephosphate synthase: 128181996.
